Citrate cycle (TCA cycle) - Dissulfurispira thermophila
KEGG pathway dtp00020
Organism: Dissulfurispira thermophila (Prokaryotes > Bacteria > Nitrospirota > Dissulfurispira)
Projected from a reference pathway through KEGG orthologs, so not all of it need apply to this organism.
Class: Metabolism > Carbohydrate metabolism

The citrate cycle (TCA cycle, Krebs cycle) is an important aerobic pathway for the final steps of the oxidation of carbohydrates and fatty acids. The cycle starts with acetyl-CoA, the activated form of acetate, derived from glycolysis and pyruvate oxidation for carbohydrates and from beta oxidation of fatty acids. The two-carbon acetyl group in acetyl-CoA is transferred to the four-carbon compound of oxaloacetate to form the six-carbon compound of citrate. In a series of reactions two carbons in citrate are oxidized to CO2 and the reaction pathway supplies NADH for use in the oxidative phosphorylation and other metabolic processes. The pathway also supplies important precursor metabolites including 2-oxoglutarate. At the end of the cycle the remaining four-carbon part is transformed back to oxaloacetate. According to the genome sequence data, many organisms seem to lack genes for the full cycle, but contain genes for specific segments.

## Citrate cycle, first carbon oxidation, oxaloacetate => 2-oxoglutarate (module M00010, complete in this genome)
1) Oxaloacetate + Acetyl-CoA <=> Citrate. Citrate + CoA <=> Acetyl-CoA + H2O + Oxaloacetate (R00351, EC 2.3.3.3). Catalysed by citrate (Re)-synthase: JZK55_11680.
2) Citrate <=> Isocitrate. Citrate <=> cis-Aconitate + H2O (R01325, EC 4.2.1.3). Catalysed by aconitate hydratase A / 2-methylisocitrate dehydratase: JZK55_03260. Then: Isocitrate <=> cis-Aconitate + H2O (R01900, EC 4.2.1.3). Catalysed by aconitate hydratase A / 2-methylisocitrate dehydratase: JZK55_03260. Alternatively: Citrate <=> Isocitrate (R01324, EC 4.2.1.3). Catalysed by aconitate hydratase A / 2-methylisocitrate dehydratase: JZK55_03260.
3) Isocitrate => 2-Oxoglutarate. Isocitrate + NADP+ <=> Oxalosuccinate + NADPH + H+ (R01899, EC 1.1.1.42). Catalysed by isocitrate dehydrogenase: JZK55_08260. Then: Oxalosuccinate <=> 2-Oxoglutarate + CO2 (R00268, EC 1.1.1.42). Catalysed by isocitrate dehydrogenase: JZK55_08260. Alternatively: Isocitrate + NADP+ <=> 2-Oxoglutarate + CO2 + NADPH + H+ (R00267, EC 1.1.1.42). Catalysed by isocitrate dehydrogenase: JZK55_08260.

## Pyruvate oxidation, pyruvate => acetyl-CoA (module M00307, complete in this genome)
1) Pyruvate + Thiamin diphosphate => 2-(alpha-Hydroxyethyl)thiamine diphosphate. Pyruvate + Thiamin diphosphate <=> 2-(alpha-Hydroxyethyl)thiamine diphosphate + CO2 (R00014, EC 1.2.4.1). Catalysed by pyruvate dehydrogenase E1 component subunit alpha: bkdA (JZK55_07070); pyruvate dehydrogenase E1 component subunit beta: bkdB (JZK55_07080).
2) 2-(alpha-Hydroxyethyl)thiamine diphosphate + Enzyme N6-(lipoyl)lysine <=> [Dihydrolipoyllysine-residue acetyltransferase] S-acetyldihydrolipoyllysine + Thiamin diphosphate (R03270, EC 1.2.4.1). Catalysed by pyruvate dehydrogenase E1 component subunit alpha: bkdA; pyruvate dehydrogenase E1 component subunit beta: bkdB.
3) [Dihydrolipoyllysine-residue acetyltransferase] S-acetyldihydrolipoyllysine <=> Acetyl-CoA + Enzyme N6-(dihydrolipoyl)lysine. Acetyl-CoA + Enzyme N6-(dihydrolipoyl)lysine <=> CoA + [Dihydrolipoyllysine-residue acetyltransferase] S-acetyldihydrolipoyllysine (R02569, EC 2.3.1.12). Catalysed by pyruvate dehydrogenase E2 component (dihydrolipoyllysine-residue acetyltransferase): bkdF (JZK55_07100).
- Alternative to steps 1-3: Pyruvate => Acetyl-CoA. Pyruvate + CoA + NAD+ <=> Acetyl-CoA + CO2 + NADH + H+ (R00209, EC 1.2.1.104). Catalysed by pyruvate dehydrogenase E1 component subunit alpha: bkdA; pyruvate dehydrogenase E1 component subunit beta: bkdB; dihydrolipoyl dehydrogenase: JZK55_15380; pyruvate dehydrogenase E2 component (dihydrolipoyllysine-residue acetyltransferase): bkdF. Alternatively: 2 Reduced ferredoxin + Acetyl-CoA + CO2 + 2 H+ <=> 2 Oxidized ferredoxin + Pyruvate + CoA (R01196, EC 1.2.7.1, 1.2.7.11). Catalysed by pyruvate ferredoxin oxidoreductase alpha subunit: JZK55_14090; pyruvate ferredoxin oxidoreductase beta subunit: JZK55_14080; pyruvate ferredoxin oxidoreductase delta subunit: JZK55_14100; pyruvate ferredoxin oxidoreductase gamma subunit: JZK55_14110; 2-oxoglutarate/2-oxoacid ferredoxin oxidoreductase subunit alpha: JZK55_04820, JZK55_05350; 2-oxoglutarate/2-oxoacid ferredoxin oxidoreductase subunit beta: JZK55_05340, JZK55_11880.
4) Enzyme N6-(dihydrolipoyl)lysine <=> Enzyme N6-(lipoyl)lysine. Enzyme N6-(dihydrolipoyl)lysine + NAD+ <=> Enzyme N6-(lipoyl)lysine + NADH + H+ (R07618, EC 1.8.1.4). Catalysed by dihydrolipoyl dehydrogenase: JZK55_15380.

## Citrate cycle (TCA cycle, Krebs cycle) (module M00009, partly present)
1) Acetyl-CoA + Oxaloacetate <=> Citrate. Reaction R00351 (JZK55_11680), as in step 1 of module M00010.
2) Citrate <=> Isocitrate. Reaction R01325 (JZK55_03260), as in step 2 of module M00010. Then: Reaction R01900 (JZK55_03260), as in step 2 of module M00010. Alternatively: Reaction R01324 (JZK55_03260), as in step 2 of module M00010.
3) Isocitrate => 2-Oxoglutarate. Reaction R01899 (JZK55_08260), as in step 3 of module M00010. Then: Reaction R00268 (JZK55_08260), as in step 3 of module M00010. Alternatively: Reaction R00267 (JZK55_08260), as in step 3 of module M00010.
4) 2-Oxoglutarate + Enzyme N6-(lipoyl)lysine => [Dihydrolipoyllysine-residue succinyltransferase] S-succinyldihydrolipoyllysine. Reaction R00621 then R03316 or R01700. No gene is listed for this step.
5) [Dihydrolipoyllysine-residue succinyltransferase] S-succinyldihydrolipoyllysine <=> Succinyl-CoA + Enzyme N6-(dihydrolipoyl)lysine. Reaction R02570. No gene is listed for this step.
6) Enzyme N6-(dihydrolipoyl)lysine <=> Enzyme N6-(lipoyl)lysine. Reaction R07618 (JZK55_15380), as in step 4 of module M00307.
- Alternative to steps 4-5: 2-Oxoglutarate <=> Succinyl-CoA. 2 Reduced ferredoxin + Succinyl-CoA + CO2 + 2 H+ <=> 2 Oxidized ferredoxin + 2-Oxoglutarate + CoA (R01197, EC 1.2.7.11, 1.2.7.3). Catalysed by 2-oxoglutarate/2-oxoacid ferredoxin oxidoreductase subunit alpha: JZK55_04820, JZK55_05350; 2-oxoglutarate/2-oxoacid ferredoxin oxidoreductase subunit beta: JZK55_05340, JZK55_11880; 2-oxoglutarate ferredoxin oxidoreductase subunit delta: JZK55_20900; 2-oxoglutarate ferredoxin oxidoreductase subunit gamma: JZK55_11870.
7) Succinyl-CoA <=> Succinate. Reaction R00405 or R00432 or R00727 or R10343. No gene is listed for this step.
8) Succinate <=> Fumarate. Reaction R02164. No gene is listed for this step.
9) Fumarate <=> (S)-Malate. (S)-Malate <=> Fumarate + H2O (R01082, EC 4.2.1.2). Catalysed by fumarate hydratase, class I: JZK55_20270; fumarate hydratase subunit beta: JZK55_20260.
10) (S)-Malate <=> Oxaloacetate. (S)-Malate + NAD+ <=> Oxaloacetate + NADH + H+ (R00342, EC 1.1.1.37). Catalysed by malate dehydrogenase: mdh1 (JZK55_10720).

## Further reactions
- Pyruvate => Oxaloacetate. ATP + Pyruvate + HCO3- <=> ADP + Orthophosphate + Oxaloacetate (R00344, EC 6.4.1.1). Catalysed by pyruvate carboxylase: JZK55_03830.

## Modules complete in this genome
- Citrate cycle, first carbon oxidation, oxaloacetate => 2-oxoglutarate (M00010)
- Pyruvate oxidation, pyruvate => acetyl-CoA (M00307)
